# Vitamin B6 metabolism - Allofrancisella frigidaquae
KEGG pathway afri00750
Organism: Allofrancisella frigidaquae (Prokaryotes > Bacteria > other Gammaproteobacteria > Allofrancisella)
Genes are placed on KEGG's reference pathway by orthology. The organism may not use every step.
Only part of this genome's gene assignments is listed here.
Class: Metabolism > Metabolism of cofactors and vitamins

[Reactions]
* 2-Oxo-3-hydroxy-4-phosphobutanoate <=> O-Phospho-4-hydroxy-L-threonine. O-Phospho-4-hydroxy-L-threonine + 2-Oxoglutarate <=> 2-Oxo-3-hydroxy-4-phosphobutanoate + L-Glutamate (R05085, EC 2.6.1.52). Catalysed by phosphoserine aminotransferase: serC (E3E15_04665).
* Pyridoxal => Pyridoxal phosphate. ATP + Pyridoxal <=> ADP + Pyridoxal phosphate (R00174, EC 2.7.1.35). Catalysed by pyridoxine kinase: E3E15_07520.
* Pyridoxine => Pyridoxine phosphate. ATP + Pyridoxine <=> ADP + Pyridoxine phosphate (R01909, EC 2.7.1.35). Catalysed by pyridoxine kinase: E3E15_07520.
* Pyridoxamine => Pyridoxamine phosphate. ATP + Pyridoxamine <=> ADP + Pyridoxamine phosphate (R02493, EC 2.7.1.35). Catalysed by pyridoxine kinase: E3E15_07520.
